5-phospho-alpha-D-ribose 1-diphosphate biosynthesis in Subtercola vilae

Class: Metabolic intermediate biosynthesis. Proteins placed by automatic annotation (unreviewed entries).

Sub-pathway: 5-phospho-alpha-D-ribose 1-diphosphate from D-ribose 5-phosphate (route I)
Step 1 of 1: ribose-phosphate diphosphokinase (EC 2.7.6.1). Genes: prs (D4765_17550, A0A4T2BHW1)
  D-ribose 5-phosphate + ATP = 5-phospho-alpha-D-ribose 1-diphosphate + AMP + H(+) [RHEA:15609]
